Peptidoglycan biosynthesis - Photobacterium piscicola
KEGG pathway ppil00550
Organism: Photobacterium piscicola (Prokaryotes > Bacteria > other Gammaproteobacteria > Photobacterium)
Derived from the reference map by orthology, which does not show that the pathway is active here.
Only part of this genome's gene assignments is listed here.
Class: Metabolism > Glycan biosynthesis and metabolism

[Reactions]
* UDP-N-acetyl-alpha-D-glucosamine => UDP-N-acetyl-3-(1-carboxyvinyl)-D-glucosamine. Phosphoenolpyruvate + UDP-N-acetyl-alpha-D-glucosamine <=> UDP-N-acetyl-3-(1-carboxyvinyl)-D-glucosamine + Orthophosphate (R00660, EC 2.5.1.7). Catalysed by UDP-N-acetylglucosamine 1-carboxyvinyltransferase: murA (ACJZU6_03425).
* UDP-N-acetyl-3-(1-carboxyvinyl)-D-glucosamine => UDP-N-acetylmuramate. UDP-N-acetylmuramate + NAD+ <=> UDP-N-acetyl-3-(1-carboxyvinyl)-D-glucosamine + NADH + H+ (R03191, EC 1.3.1.98). Catalysed by UDP-N-acetylmuramate dehydrogenase: murB (ACJZU6_00720).
* UDP-N-acetylmuramate => UDP-N-acetylmuramoyl-L-alanine. ATP + UDP-N-acetylmuramate + L-Alanine <=> ADP + Orthophosphate + UDP-N-acetylmuramoyl-L-alanine (R03193, EC 6.3.2.8). Catalysed by UDP-N-acetylmuramate--alanine ligase: murC (ACJZU6_03565).
* UDP-N-acetylmuramoyl-L-alanine => UDP-N-acetylmuramoyl-L-alanyl-D-glutamate. ATP + UDP-N-acetylmuramoyl-L-alanine + D-Glutamate <=> ADP + Orthophosphate + UDP-N-acetylmuramoyl-L-alanyl-D-glutamate (R02783, EC 6.3.2.9). Catalysed by UDP-N-acetylmuramoylalanine--D-glutamate ligase: murD (ACJZU6_03550).
* UDP-N-acetylmuramoyl-L-alanyl-gamma-D-glutamyl-L-lysine + D-Alanyl-D-alanine => UDPMurNAc(oyl-L-Ala-D-gamma-Glu-L-Lys-D-Ala-D-Ala). ATP + UDP-N-acetylmuramoyl-L-alanyl-gamma-D-glutamyl-L-lysine + D-Alanyl-D-alanine <=> ADP + Orthophosphate + UDPMurNAc(oyl-L-Ala-D-gamma-Glu-L-Lys-D-Ala-D-Ala) (R04573, EC 6.3.2.10). Catalysed by UDP-N-acetylmuramoyl-tripeptide--D-alanyl-D-alanine ligase: murF (ACJZU6_03540).
* UDPMurNAc(oyl-L-Ala-D-gamma-Glu-L-Lys-D-Ala-D-Ala) + di-trans,poly-cis-Undecaprenyl phosphate => MurAc(oyl-L-Ala-D-gamma-Glu-L-Lys-D-Ala-D-Ala)-diphospho-undecaprenol. UDPMurNAc(oyl-L-Ala-D-gamma-Glu-L-Lys-D-Ala-D-Ala) + di-trans,poly-cis-Undecaprenyl phosphate <=> UMP + MurAc(oyl-L-Ala-D-gamma-Glu-L-Lys-D-Ala-D-Ala)-diphospho-undecaprenol (R05629, EC 2.7.8.13). Catalysed by phospho-N-acetylmuramoyl-pentapeptide-transferase: mraY (ACJZU6_03545).
* MurAc(oyl-L-Ala-D-gamma-Glu-L-Lys-D-Ala-D-Ala)-diphospho-undecaprenol => Undecaprenyl-diphospho-N-acetylmuramoyl-(N-acetylglucosamine)-L-alanyl-gamma-D-glutamyl-L-lysyl-D-alanyl-D-alanine. MurAc(oyl-L-Ala-D-gamma-Glu-L-Lys-D-Ala-D-Ala)-diphospho-undecaprenol + UDP-N-acetyl-alpha-D-glucosamine <=> Undecaprenyl-diphospho-N-acetylmuramoyl-(N-acetylglucosamine)-L-alanyl-gamma-D-glutamyl-L-lysyl-D-alanyl-D-alanine + UDP (R05662, EC 2.4.1.227). Catalysed by UDP-N-acetylglucosamine--N-acetylmuramyl-(pentapeptide) pyrophosphoryl-undecaprenol N-acetylglucosamine transferase: murG (ACJZU6_03560).
* UDP-N-acetylmuramoyl-L-alanyl-D-glutamate => UDP-N-acetylmuramoyl-L-alanyl-gamma-D-glutamyl-meso-2,6-diaminopimelate. ATP + UDP-N-acetylmuramoyl-L-alanyl-D-glutamate + meso-2,6-Diaminoheptanedioate <=> ADP + Orthophosphate + UDP-N-acetylmuramoyl-L-alanyl-gamma-D-glutamyl-meso-2,6-diaminopimelate (R02788, EC 6.3.2.13). Catalysed by UDP-N-acetylmuramoyl-L-alanyl-D-glutamate--2,6-diaminopimelate ligase: murE (ACJZU6_03535).
* UDP-N-acetylmuramoyl-L-alanyl-gamma-D-glutamyl-meso-2,6-diaminopimelate + D-Alanyl-D-alanine => UDP-N-acetylmuramoyl-L-alanyl-D-glutamyl-6-carboxy-L-lysyl-D-alanyl-D-alanine. ATP + UDP-N-acetylmuramoyl-L-alanyl-gamma-D-glutamyl-meso-2,6-diaminopimelate + D-Alanyl-D-alanine <=> ADP + Orthophosphate + UDP-N-acetylmuramoyl-L-alanyl-D-glutamyl-6-carboxy-L-lysyl-D-alanyl-D-alanine (R04617, EC 6.3.2.10). Catalysed by UDP-N-acetylmuramoyl-tripeptide--D-alanyl-D-alanine ligase: murF.
* UDP-N-acetylmuramoyl-L-alanyl-D-glutamyl-6-carboxy-L-lysyl-D-alanyl-D-alanine + di-trans,poly-cis-Undecaprenyl phosphate => Undecaprenyl-diphospho-N-acetylmuramoyl-L-alanyl-D-glutamyl-meso-2,6-diaminopimeloyl-D-alanyl-D-alanine. UDP-N-acetylmuramoyl-L-alanyl-D-glutamyl-6-carboxy-L-lysyl-D-alanyl-D-alanine + di-trans,poly-cis-Undecaprenyl phosphate <=> UMP + Undecaprenyl-diphospho-N-acetylmuramoyl-L-alanyl-D-glutamyl-meso-2,6-diaminopimeloyl-D-alanyl-D-alanine (R05630, EC 2.7.8.13). Catalysed by phospho-N-acetylmuramoyl-pentapeptide-transferase: mraY.
* Undecaprenyl-diphospho-N-acetylmuramoyl-L-alanyl-D-glutamyl-meso-2,6-diaminopimeloyl-D-alanyl-D-alanine => Undecaprenyl-diphospho-N-acetylmuramoyl-(N-acetylglucosamine)-L-alanyl-D-glutamyl-meso-2,6-diaminopimeloyl-D-alanyl-D-alanine. Undecaprenyl-diphospho-N-acetylmuramoyl-L-alanyl-D-glutamyl-meso-2,6-diaminopimeloyl-D-alanyl-D-alanine + UDP-N-acetyl-alpha-D-glucosamine <=> Undecaprenyl-diphospho-N-acetylmuramoyl-(N-acetylglucosamine)-L-alanyl-D-glutamyl-meso-2,6-diaminopimeloyl-D-alanyl-D-alanine + UDP (R05032, EC 2.4.1.227). Catalysed by UDP-N-acetylglucosamine--N-acetylmuramyl-(pentapeptide) pyrophosphoryl-undecaprenol N-acetylglucosamine transferase: murG.
* UDP-N-acetyl-3-(1-carboxyvinyl)-D-glucosamine => UDP-N-acetylmuramate. UDP-N-acetylmuramate + NADP+ <=> UDP-N-acetyl-3-(1-carboxyvinyl)-D-glucosamine + NADPH + H+ (R03192, EC 1.3.1.98). Catalysed by UDP-N-acetylmuramate dehydrogenase: murB.

[Other genes on the map]
* ftsW (ACJZU6_03555): peptidoglycan glycosyltransferase [K03588; EC 2.4.99.28]
* mtgA (ACJZU6_05180): peptidoglycan glycosyltransferase [K03814; EC 2.4.99.28]
* mrcB (ACJZU6_03795): penicillin-binding protein 1B [K05365; EC 2.4.99.28, 3.4.16.4]
* mrcB (ACJZU6_15620): penicillin-binding protein 1B [K05365; EC 2.4.99.28, 3.4.16.4]
* mrdA (ACJZU6_05115): penicillin-binding protein 2 [K05515; EC 3.4.16.4]
* mrdA (ACJZU6_19740): penicillin-binding protein 2 [K05515; EC 3.4.16.4]
* rodA (ACJZU6_05110): peptidoglycan glycosyltransferase [K05837; EC 2.4.99.28]
* rodA (ACJZU6_20150): peptidoglycan glycosyltransferase [K05837; EC 2.4.99.28]
